Other glycan degradation - Atlantibacter subterraneus
KEGG pathway asub00511
Organism: Atlantibacter subterraneus (Prokaryotes > Bacteria > Enterobacteria > Atlantibacter)
The steps and any description are KEGG's general ones. This genome's genes are matched to them by orthology.
Class: Metabolism > Glycan biosynthesis and metabolism

[Genes]
* NLZ15_06530: beta-galactosidase [K01190; EC 3.2.1.23]
* ebgA (NLZ15_06610): beta-galactosidase subunit alpha [K12111; EC 3.2.1.23]
* NLZ15_06605: beta-galactosidase subunit beta [K12112]
* NLZ15_09695: carbohydate-binding domain-containing protein [K12373; EC 3.2.1.52]
* NLZ15_20695: isoaspartyl peptidase/L-asparaginase [K01444; EC 3.5.1.26]
